Organism: Waddlia chondrophila WSU 86-1044, genome GCF_000092785.1 (Chlamydiota); 1 of 11 orthologous groups of one pathway present.

- ThiN, Thiamine pyrophosphokinase (COG1564; EC 2.7.6.2): WCW_RS09885 (WP_079891147.1, 228 aa)
  thiamine + ATP = thiamine diphosphate + AMP + H(+)
Not found in this genome: ThiC (COG0422), ThiD (COG0351), ThiS (COG2104), ThiE (COG0352), ThiI (COG0301), ThiG (COG2022), ThiH (COG1060), ThiL (COG0611), ThiM (COG2145), ThiR (COG1992)

Pathway or system: Thiamine biosynthesis.
